Protein ubiquitination in Polyporus arcularius HHB13444

Class: Protein modification. Proteins placed by automatic annotation (unreviewed entries).

Other members. Genes: K466DRAFT_507859 (A0A5C3NPY3), K466DRAFT_668358 (A0A5C3NQ27), K466DRAFT_606055 (A0A5C3NQB6), K466DRAFT_505043 (A0A5C3NQD5), K466DRAFT_656232 (A0A5C3NVD5), K466DRAFT_667291 (A0A5C3NWL2), K466DRAFT_665512 (A0A5C3P2N4), K466DRAFT_601092 (A0A5C3P791), K466DRAFT_666939 (A0A5C3P7I4), K466DRAFT_529124 (A0A5C3PBS3), K466DRAFT_646318 (A0A5C3PDG5), K466DRAFT_645579 (A0A5C3PEM3), K466DRAFT_584602 (A0A5C3PI02), K466DRAFT_583103 (A0A5C3PNJ9), K466DRAFT_481057 (A0A5C3PR01), K466DRAFT_540046 (A0A5C3PRB7), K466DRAFT_481318 (A0A5C3PSG5), K466DRAFT_594584 (A0A5C3PTZ1), K466DRAFT_511415 (A0A5C3Q4Y5)
